# Citrate cycle (TCA cycle) - Arthrobacter woluwensis
KEGG pathway aww00020
Organism: Arthrobacter woluwensis (Prokaryotes > Bacteria > Actinomycetota > Arthrobacter)
Genes are placed on KEGG's reference pathway by orthology. The organism may not use every step.
Only part of this genome's gene assignments is listed here.
Class: Metabolism > Carbohydrate metabolism

[Citrate cycle, second carbon oxidation, 2-oxoglutarate => oxaloacetate (module M00011, complete in this genome)]
1) 2-Oxoglutarate + Enzyme N6-(lipoyl)lysine => [Dihydrolipoyllysine-residue succinyltransferase] S-succinyldihydrolipoyllysine. 2-Oxoglutarate + Thiamin diphosphate <=> 3-Carboxy-1-hydroxypropyl-ThPP + CO2 (R00621, EC 1.2.4.2). Catalysed by multifunctional 2-oxoglutarate metabolism enzyme: G8758_08355. Then: 3-Carboxy-1-hydroxypropyl-ThPP + Enzyme N6-(lipoyl)lysine <=> [Dihydrolipoyllysine-residue succinyltransferase] S-succinyldihydrolipoyllysine + Thiamin diphosphate (R03316, EC 1.2.4.2). Catalysed by multifunctional 2-oxoglutarate metabolism enzyme: G8758_08355. Alternatively: 2-Oxoglutarate + Enzyme N6-(lipoyl)lysine <=> [Dihydrolipoyllysine-residue succinyltransferase] S-succinyldihydrolipoyllysine + CO2 (R01700, EC 1.2.4.2). Catalysed by multifunctional 2-oxoglutarate metabolism enzyme: G8758_08355.
2) [Dihydrolipoyllysine-residue succinyltransferase] S-succinyldihydrolipoyllysine <=> Succinyl-CoA + Enzyme N6-(dihydrolipoyl)lysine. Succinyl-CoA + Enzyme N6-(dihydrolipoyl)lysine <=> CoA + [Dihydrolipoyllysine-residue succinyltransferase] S-succinyldihydrolipoyllysine (R02570, EC 2.3.1.61). Catalysed by multifunctional 2-oxoglutarate metabolism enzyme: G8758_08355.
3) Enzyme N6-(dihydrolipoyl)lysine <=> Enzyme N6-(lipoyl)lysine. Enzyme N6-(dihydrolipoyl)lysine + NAD+ <=> Enzyme N6-(lipoyl)lysine + NADH + H+ (R07618, EC 1.8.1.4). Catalysed by dihydrolipoyl dehydrogenase: lpdA (G8758_04080).
4) Succinyl-CoA <=> Succinate. ATP + Succinate + CoA <=> ADP + Orthophosphate + Succinyl-CoA (R00405, EC 6.2.1.5). Catalysed by succinyl-CoA synthetase alpha subunit: sucD (G8758_00675); succinyl-CoA synthetase beta subunit: sucC (G8758_00670).
5) Succinate <=> Fumarate. Quinone + Succinate <=> Hydroquinone + Fumarate (R02164, EC 1.3.5.1). Catalysed by succinate dehydrogenase iron-sulfur subunit: G8758_01005; succinate dehydrogenase cytochrome b subunit: sdhC (G8758_01020).
6) Fumarate <=> (S)-Malate. Reaction R01082.
7) (S)-Malate => Oxaloacetate. Reaction R00342 or R00361.

[Pyruvate oxidation, pyruvate => acetyl-CoA (module M00307, complete in this genome)]
1) Pyruvate + Thiamin diphosphate => 2-(alpha-Hydroxyethyl)thiamine diphosphate. Pyruvate + Thiamin diphosphate <=> 2-(alpha-Hydroxyethyl)thiamine diphosphate + CO2 (R00014, EC 1.2.4.1). Catalysed by pyruvate dehydrogenase E1 component: aceE (G8758_07335), aceE (G8758_11585).
2) 2-(alpha-Hydroxyethyl)thiamine diphosphate + Enzyme N6-(lipoyl)lysine <=> [Dihydrolipoyllysine-residue acetyltransferase] S-acetyldihydrolipoyllysine + Thiamin diphosphate (R03270, EC 1.2.4.1). Catalysed by pyruvate dehydrogenase E1 component: aceE.
3) [Dihydrolipoyllysine-residue acetyltransferase] S-acetyldihydrolipoyllysine <=> Acetyl-CoA + Enzyme N6-(dihydrolipoyl)lysine. Acetyl-CoA + Enzyme N6-(dihydrolipoyl)lysine <=> CoA + [Dihydrolipoyllysine-residue acetyltransferase] S-acetyldihydrolipoyllysine (R02569, EC 2.3.1.12). Catalysed by pyruvate dehydrogenase E2 component (dihydrolipoyllysine-residue acetyltransferase): sucB (G8758_04075).
* Alternative to steps 1-3: Pyruvate => Acetyl-CoA. Pyruvate + CoA + NAD+ <=> Acetyl-CoA + CO2 + NADH + H+ (R00209, EC 1.2.1.104). Catalysed by pyruvate dehydrogenase E1 component: aceE; dihydrolipoyl dehydrogenase: lpdA; pyruvate dehydrogenase E2 component (dihydrolipoyllysine-residue acetyltransferase): sucB.
4) Enzyme N6-(dihydrolipoyl)lysine <=> Enzyme N6-(lipoyl)lysine. Reaction R07618 (lpdA), as in step 3 of module M00011.

[Citrate cycle, first carbon oxidation, oxaloacetate => 2-oxoglutarate (module M00010, complete in this genome)]
1) Oxaloacetate + Acetyl-CoA <=> Citrate. Reaction R00351.
2) Citrate <=> Isocitrate. Citrate <=> cis-Aconitate + H2O (R01325, EC 4.2.1.3). Catalysed by aconitate hydratase A / 2-methylisocitrate dehydratase: acnA (G8758_05760). Then: Isocitrate <=> cis-Aconitate + H2O (R01900, EC 4.2.1.3). Catalysed by aconitate hydratase A / 2-methylisocitrate dehydratase: acnA. Alternatively: Citrate <=> Isocitrate (R01324, EC 4.2.1.3). Catalysed by aconitate hydratase A / 2-methylisocitrate dehydratase: acnA.
3) Isocitrate => 2-Oxoglutarate. Reaction R01899 then R00268 or R00267 or R00709.

[Modules complete in this genome]
* Citrate cycle, first carbon oxidation, oxaloacetate => 2-oxoglutarate (M00010)
* Citrate cycle, second carbon oxidation, 2-oxoglutarate => oxaloacetate (M00011)
* Gluconeogenesis, oxaloacetate => fructose-6P (M00003)
* Pyruvate oxidation, pyruvate => acetyl-CoA (M00307)
* Methylcitrate cycle (M00982)
